Organism: Lachancea mirantina. Proteins placed by automatic annotation (unreviewed entries).

Member: glutamate synthase (NADH) (EC 1.4.1.14). Genes: LAMI_0E12420G (A0A1G4JQ98)
  2 L-glutamate + NAD(+) = L-glutamine + 2-oxoglutarate + NADH + H(+) [RHEA:13753]

Pathway: nitrogen metabolism (energy metabolism) in Lachancea mirantina.
